MapMan bin: Protein modification > N-linked glycosylation > dolichol-phosphate-linked oligosaccharide precursor assembly > ALG10 alpha-1,2 glucosyltransferase
Species: Chondrus crispus
Database: MapMan bin assignment (Mercator4 X4, Ensembl Plants 39)
Identifier: 18.1.4.11
Parent bin: Protein modification > N-linked glycosylation > dolichol-phosphate-linked oligosaccharide precursor assembly

Genes assigned to this bin (1):
- CHC_T00009283001 (Alpha-1,2-glucosyltransferase, family GT59)
